One subsystem of Path2Models BMID000000140865, a genome-scale metabolic model of Methanocaldococcus sp. (strain FS406-22): 8 reactions and 7 genes.
The model assigns no subsystems; reactions are grouped by the KEGG pathway of their KEGG reaction, so a group may be only a fragment of its pathway. Arrows are two-way because the pipeline did not curate directions.

- [Enzyme]-S-sulfanylcysteine + C15813 ⇌ C15814 in the intracellular. R07461, encoded by thiI.
- 2-Methyl-4-amino-5-hydroxymethylpyrimidine diphosphate + ADP ⇌ ATP + 4-amino-2-methyl-5-phosphonatomethylpyrimidine(2-) in the intracellular. ATP:4-amino-2-methyl-5-phosphomethylpyrimidine phosphotransferase (EC 2.7.4.7), encoded by MFS40622_RS09105 or MetaCyc_GI4H_1857_MONOMER.
- H(+) + ADP + 4-amino-2-methyl-5-phosphonatomethylpyrimidine(2-) ⇌ ATP + 4-amino-5-hydroxymethyl-2-methylpyrimidine in the intracellular. ATP:4-amino-5-hydroxymethyl-2-methylpyrimidine 5-phosphotransferase (EC 2.7.1.49), encoded by MFS40622_RS09105 or MetaCyc_GI4H_1857_MONOMER.
- 4-amino-5-hydroxymethyl-2-methylpyrimidine ⇌ 5-amino-1-(5-phosphonato-D-ribosyl)imidazol-3-ium in the intracellular. R03472, encoded by thiC.
- H(+) + 2-Methyl-4-amino-5-hydroxymethylpyrimidine diphosphate + 4-methyl-5-(2-phosphonatooxyethyl)thiazole(2-) ⇌ diphosphate(3-) + thiamine(1+) monophosphate(2-) in the intracellular. 2-methyl-4-amino-5-hydroxymethylpyrimidine-diphosphate:4-methyl-5-(2-phosphoethyl)-thiazole 2-methyl-4-aminopyridine-5-methenyltransferase (EC 2.5.1.3), encoded by MetaCyc_GI4H_1857_MONOMER.
- H2O + Thiamine diphosphate ⇌ H(+) + thiamine(1+) monophosphate(2-) + phosphate in the intracellular. Thiamin diphosphate phosphohydrolase (EC 3.6.1.15), encoded by MFS40622_RS03640 or thiL.
- ATP + thiamine(1+) monophosphate(2-) ⇌ ADP + Thiamine diphosphate in the intracellular. ATP:thiamin-phosphate phosphotransferase (EC 2.7.4.16), encoded by thiL or MFS40622_RS03640 or MetaCyc_GI4H_965_MONOMER.
- H(+) + ADP + 4-methyl-5-(2-phosphonatooxyethyl)thiazole(2-) ⇌ ATP + 5-(2-hydroxyethyl)-4-methylthiazole in the intracellular. ATP:4-methyl-5-(2-hydroxyethyl)-thiazole 2-phosphotransferase (EC 2.7.1.50), no gene assigned.

Genes: MFS40622_RS03640, thiL, MetaCyc_GI4H_965_MONOMER, thiI, thiC, MFS40622_RS09105, MetaCyc_GI4H_1857_MONOMER

Subsystem: Thiamine metabolism